A KEGG organism pathway
Organism: Pseudomonas tohonis (Prokaryotes > Bacteria > other Gammaproteobacteria > Pseudomonas)
Genes are placed on KEGG's reference pathway by orthology. The organism may not use every step.

[Reaction sequence 1]
(1) L-Valine <=> 3-Methyl-2-oxobutanoic acid. L-Valine + 2-Oxoglutarate <=> 3-Methyl-2-oxobutanoic acid + L-Glutamate (R01214, EC 2.6.1.42). Catalysed by branched-chain amino acid aminotransferase: ilvE (TUM18999_55610).
(2) 3-Methyl-2-oxobutanoic acid => 2-Dehydropantoate. 5,10-Methylenetetrahydrofolate + 3-Methyl-2-oxobutanoic acid + H2O <=> Tetrahydrofolate + 2-Dehydropantoate (R01226, EC 2.1.2.11). Catalysed by 3-methyl-2-oxobutanoate hydroxymethyltransferase: panB1 (TUM18999_22640), panB (TUM18999_52520).
(3) 2-Dehydropantoate <=> (R)-Pantoate. (R)-Pantoate + NADP+ <=> 2-Dehydropantoate + NADPH + H+ (R02472, EC 1.1.1.169). Catalysed by 2-dehydropantoate 2-reductase: TUM18999_13560, TUM18999_19490, TUM18999_33820.
(4) New starting compound: L-Aspartate => beta-Alanine. L-Aspartate <=> beta-Alanine + CO2 (R00489, EC 4.1.1.11). Catalysed by aspartate 1-decarboxylase: panD (TUM18999_52540).
(5) (R)-Pantoate + beta-Alanine => Pantothenate. ATP + (R)-Pantoate + beta-Alanine <=> AMP + Diphosphate + Pantothenate (R02473, EC 6.3.2.1). Catalysed by pantoate--beta-alanine ligase: panC (TUM18999_52530).

[Reaction sequence 2]
(1) Pantothenate => D-4'-Phosphopantothenate. ATP + Pantothenate <=> ADP + D-4'-Phosphopantothenate (R03018, EC 2.7.1.33). Catalysed by type III pantothenate kinase: coaX (TUM18999_07900).
(2) D-4'-Phosphopantothenate => (R)-4'-Phosphopantothenoyl-L-cysteine. CTP + D-4'-Phosphopantothenate + L-Cysteine <=> CMP + Diphosphate + (R)-4'-Phosphopantothenoyl-L-cysteine (R04231, EC 6.3.2.5). Catalysed by phosphopantothenoylcysteine decarboxylase / phosphopantothenate---cysteine ligase: coaC (TUM18999_02040).
(3) (R)-4'-Phosphopantothenoyl-L-cysteine => Pantetheine 4'-phosphate. (R)-4'-Phosphopantothenoyl-L-cysteine <=> Pantetheine 4'-phosphate + CO2 (R03269, EC 4.1.1.36). Catalysed by phosphopantothenoylcysteine decarboxylase / phosphopantothenate---cysteine ligase: coaC.
(4) Pantetheine 4'-phosphate <=> Dephospho-CoA. ATP + Pantetheine 4'-phosphate <=> Diphosphate + Dephospho-CoA (R03035, EC 2.7.7.3). Catalysed by pantetheine-phosphate adenylyltransferase: coaD (TUM18999_05040).
(5) Dephospho-CoA => CoA. ATP + Dephospho-CoA <=> ADP + CoA (R00130, EC 2.7.1.24). Catalysed by dephospho-CoA kinase: coaE (TUM18999_12230).

[Further reactions]
Pantetheine 4'-phosphate <=> Dephospho-CoA. Dephospho-CoA + H2O <=> Pantetheine 4'-phosphate + AMP (R03036, EC 3.6.1.9). Catalysed by nucleoside triphosphate diphosphatase: TUM18999_45510.
Acyl-carrier protein => Pantetheine 4'-phosphate + Apo-[acyl-carrier protein]. Acyl-carrier protein + H2O <=> Pantetheine 4'-phosphate + Apo-[acyl-carrier protein] (R01623, EC 3.1.4.14). Catalysed by acyl carrier protein phosphodiesterase: TUM18999_13940.
Pyruvate => (S)-2-Acetolactate. (S)-2-Acetolactate + CO2 <=> 2 Pyruvate (R00226, EC 2.2.1.6). Catalysed by acetolactate synthase I/II/III large subunit: TUM18999_40400, ilvI (TUM18999_52130), TUM18999_04090; acetolactate synthase I/III small subunit: ilvH (TUM18999_52120).
(S)-2-Acetolactate => (R)-2,3-Dihydroxy-3-methylbutanoate. (R)-2,3-Dihydroxy-3-methylbutanoate + NADP+ <=> (S)-2-Acetolactate + NADPH + H+ (R04439, EC 1.1.1.86). Catalysed by ketol-acid reductoisomerase: ilvC (TUM18999_52100).
(R)-2,3-Dihydroxy-3-methylbutanoate => 3-Methyl-2-oxobutanoic acid. (R)-2,3-Dihydroxy-3-methylbutanoate <=> 3-Methyl-2-oxobutanoic acid + H2O (R04441, EC 4.2.1.9). Catalysed by dihydroxy-acid dehydratase: ilvD (TUM18999_04930).
Pantetheine => Pantetheine 4'-phosphate. ATP + Pantetheine <=> ADP + Pantetheine 4'-phosphate (R02971, EC 2.7.1.33). Catalysed by type III pantothenate kinase: coaX.
N-((R)-Pantothenoyl)-L-cysteine => (R)-4'-Phosphopantothenoyl-L-cysteine. ATP + N-((R)-Pantothenoyl)-L-cysteine <=> ADP + (R)-4'-Phosphopantothenoyl-L-cysteine (R04391, EC 2.7.1.33). Catalysed by type III pantothenate kinase: coaX.

The pathway described above: Pantothenate and CoA biosynthesis - Pseudomonas tohonis
KEGG pathway ptw00770
Class: Metabolism > Metabolism of cofactors and vitamins

[Modules complete in this genome]
Valine/isoleucine biosynthesis, pyruvate => valine / 2-oxobutanoate => isoleucine (M00019)
Pantothenate biosynthesis, valine/L-aspartate => pantothenate (M00119)
Coenzyme A biosynthesis, pantothenate => CoA (M00120)
